MapMan bin: Cell cycle organisation > mitosis and meiosis > metaphase to anaphase transition > Anaphase-Promoting Complex/Cyclosome (APC/C)-dependent ubiquitination > activator protein (CDC20)
Species: Coffea canephora
Database: MapMan bin assignment (PLAZA 5.0)
Identifier: 13.3.3.1.4
Parent bin: Cell cycle organisation > mitosis and meiosis > metaphase to anaphase transition > Anaphase-Promoting Complex/Cyclosome (APC/C)-dependent ubiquitination

Genes assigned to this bin (2):
- Cc02_g00420
- Cc08_g04380
